Pathway: RNA degradation - Etheostoma cragini (Arkansas darter)
KEGG pathway ecra03018
Organism: Etheostoma cragini (Arkansas darter) (Eukaryotes > Animals > Fishes > other Teleostei)
Genes are placed on KEGG's reference pathway by orthology. The organism may not use every step.
Class: Genetic Information Processing > Folding, sorting and degradation

Interactions and regulation (reference wiring, genes placed by orthology)
Key: -> activation, -| inhibition, => induced expression, =| repressed expression, --- binding, -+- dissociation, ..> indirect effect, -/- lost interaction, ... state change.
pan2 --- pan3
pabpc4 group (pabpc4, pabpc1l, 117946106 [PABPC], 117956273 [PABPC]) --- tob1b group (tob1b, btg1, btg3, btg4, si:dkey-79d12.5, 117957475 [TOB], 117958061 [TOB])
pabpc4 group -> pan3 (binding/association)
pabpc4 group -> cnot7/cnot8

Genes
pfkpa (117937753): ATP-dependent 6-phosphofructokinase, platelet type isoform X1 [K00850; EC 2.7.1.11]
pfkmb (117943812): phosphofructokinase, muscle b [K00850; EC 2.7.1.11]
117948064: ATP-dependent 6-phosphofructokinase, muscle type-like [K00850; EC 2.7.1.11]
pfkla (117953462): ATP-dependent 6-phosphofructokinase, liver type isoform X1 [K00850; EC 2.7.1.11]
117954131: ATP-dependent 6-phosphofructokinase, platelet type-like isoform X1 [K00850; EC 2.7.1.11]
117960092: polyribonucleotide nucleotidyltransferase 1, mitochondrial isoform X1 [K00962; EC 2.7.7.8]
parn (117956564): poly(A)-specific ribonuclease PARN [K01148; EC 3.1.13.4]
eno1b (117943888): enolase 1b, (alpha) [K01689; EC 4.2.1.11]
117946246: gamma-enolase-like [K01689; EC 4.2.1.11]
eno1a (117947283): enolase 1a, (alpha) isoform X1 [K01689; EC 4.2.1.11]
117956897: gamma-enolase [K01689; EC 4.2.1.11]
117946550: terminal nucleotidyltransferase 4A-like isoform X1 [K03514; EC 2.7.7.19]
tent4b (117949525): terminal nucleotidyltransferase 4B [K03514; EC 2.7.7.19]
tent4a (117956713): terminal nucleotidyltransferase 4A isoform X1 [K03514; EC 2.7.7.19]
exosc9 (117954998): exosome complex component RRP45 [K03678]
exosc2 (117959706): exosome complex component RRP4 [K03679]
hspa9 (117951515): molecular chaperone DnaK [K04043]
hspd1 (117953102): 60 kDa heat shock protein, mitochondrial [K04077; EC 5.6.1.7]
exosc1 (117959512): exosome complex component CSL4 [K07573]
cnot4b (117938527): CCR4-NOT transcription complex subunit 4 isoform X1 [K10643; EC 2.3.2.27]
cnot4a (117949418): CCR4-NOT transcription complex subunit 4 isoform X1 [K10643; EC 2.3.2.27]
exosc4 (117954413): exosome complex component RRP41 [K11600]
pan2 (117947965): PAN2-PAN3 deadenylation complex catalytic subunit PAN2 isoform X1 [K12571; EC 3.1.13.4]
pan3 (117938212): PAB-dependent poly(A)-specific ribonuclease subunit 3 [K12572]
cnot3a (117946957): CCR4-NOT transcription complex subunit 3 [K12580]
117957073: CCR4-NOT transcription complex subunit 3 [K12580]
cnot7 (117951287): CCR4-NOT transcription complex subunit 7/8 [K12581]
cnot8 (117955337): CCR4-NOT transcription complex subunit 7/8 [K12581]
dcps (117951987): m7GpppX diphosphatase [K12584; EC 3.6.1.59]
dis3 (117960365): exosome complex exonuclease DIS3/RRP44 [K12585; EC 3.1.13.-]
exosc8 (117955557): exosome complex component RRP43 [K12586]
exosc6 (117948452): exosome complex component MTR3 [K12587]
exosc7 (117956296): exosome complex component RRP42 [K12589]
exosc5 (117942006): exosome complex component RRP46 [K12590]
exosc10 (117948000): exosome complex exonuclease RRP6 [K12591; EC 3.1.13.-]
c1d (117960088): exosome complex protein LRP1 [K12592]
zcchc7 (117935875): protein AIR1/2 [K12597]
117951706: protein AIR1/2 [K12597]
mtrex (117959425): exosome RNA helicase MTR4 [K12598; EC 5.6.2.6]
skic2 (117956280): helicase SKI2W [K12599; EC 5.6.2.6]
skic3 (117944442): superkiller protein 3 [K12600]
skic8 (117949179): WD repeat-containing protein 61 [K12602]
cnot6l (117945411): CCR4-NOT transcription complex subunit 6-like [K12603; EC 3.1.13.4]
cnot6a (117951704): CCR4-NOT transcription complex subunit 6a [K12603; EC 3.1.13.4]
cnot1 (117948491): CCR4-NOT transcription complex subunit 1 [K12604]
117939046: CCR4-NOT transcription complex subunit 2 [K12605]
cnot2 (117948629): CCR4-NOT transcription complex subunit 2 [K12605]
cnot9 (117952978): CCR4-NOT transcription complex subunit 9 [K12606]
cnot10 (117946092): CCR4-NOT transcription complex subunit 10 [K12607]
dcp1a (117947569): mRNA-decapping enzyme 1A [K12610; EC 3.-.-.-]
dcp1b (117938812): mRNA-decapping enzyme 1B [K12611; EC 3.-.-.-]
dcp2 (117958854): m7GpppN-mRNA hydrolase isoform X1 [K12613; EC 3.6.1.62]
ddx6 (117941618): probable ATP-dependent RNA helicase ddx6 [K12614; EC 5.6.2.7]
ddx61 (117945631): probable ATP-dependent RNA helicase ddx6 [K12614; EC 5.6.2.7]
117956809: probable ATP-dependent RNA helicase ddx6 [K12614; EC 5.6.2.7]
117943533: enhancer of mRNA-decapping protein 3 [K12615]
edc3 (117949647): enhancer of mRNA-decapping protein 3 [K12615]
edc4 (117948882): enhancer of mRNA-decapping protein 4 [K12616]
patl1 (117960128): DNA topoisomerase 2-associated protein PAT1 [K12617]
xrn1 (117954316): 5'-3' exoribonuclease 1 [K12618; EC 3.1.13.-]
xrn2 (117961000): 5'-3' exoribonuclease 2 [K12619; EC 3.1.13.-]
lsm2 (117949888): smx5 [K12621]
lsm3 (117943930): U6 snRNA-associated Sm-like protein LSm3 [K12622]
lsm4 (117950325): U6 snRNA-associated Sm-like protein LSm4 [K12623]
lsm5 (117938323): U6 snRNA-associated Sm-like protein LSm5 [K12624]
lsm6 (117956062): U6 snRNA-associated Sm-like protein LSm6 [K12625]
lsm7 (117950680): U6 snRNA-associated Sm-like protein LSm7 [K12626]
pabpc4 (117935544): polyadenylate-binding protein 4 [K13126]
117946106: polyadenylate-binding protein 1A isoform X1 [K13126]
pabpc1l (117947260): polyadenylate-binding protein 1-like isoform X1 [K13126]
117956273: polyadenylate-binding protein 1A-like isoform X1 [K13126]
dhx36 (117941792): ATP-dependent DNA/RNA helicase DHX36 [K14442; EC 5.6.2.6]
tob1b (117937413): protein Tob/BTG [K14443]
btg1 (117938459): protein Tob/BTG [K14443]
si:dkey-79d12.5 (117946930): protein Tob/BTG [K14443]
btg3 (117954970): protein Tob/BTG [K14443]
btg4 (117955195): protein Tob/BTG [K14443]
117957475: protein Tob/BTG [K14443]
117958061: protein Tob/BTG [K14443]
zgc:103759 (117948020): U8 snoRNA-decapping enzyme [K16855; EC 3.6.1.62, 3.6.1.64]
dis3l (117935752): DIS3-like exonuclease 1 [K18681; EC 3.1.13.-]
